# Carbohydrate metabolism > sucrose metabolism > degradation

Organism: Setaria italica
Source: MapMan bin assignment (PLAZA 5.0)

Carbohydrate metabolism > sucrose metabolism > degradation > invertase activities (19):
- Seita.1G189500
- Seita.5G157600
- Seita.7G091600
- Seita.1G179100
- Seita.9G425300
- Seita.7G101100
- Seita.7G091800
- Seita.1G102700
- Seita.3G028500
- Seita.8G053300
- Seita.3G028300
- Seita.7G181300
- Seita.7G091400
- Seita.3G028600
- Seita.5G465600
- Seita.9G102500
- Seita.7G089000
- Seita.7G091700
- Seita.1G181700

Carbohydrate metabolism > sucrose metabolism > degradation > sucrose synthase (5):
- Seita.1G378600
- Seita.4G041500
- Seita.4G288800
- Seita.9G371700
- Seita.9G410800

Carbohydrate metabolism > sucrose metabolism > degradation > hexokinase (6):
Seita.3G109600, Seita.3G173900, Seita.3G264000, Seita.5G134800, Seita.5G313600, Seita.5G447800

Carbohydrate metabolism > sucrose metabolism > degradation > fructose kinase (3):
Seita.6G090000, Seita.5G411800, Seita.4G101200

Identifier: 3.1.4
Parent bin: Carbohydrate metabolism > sucrose metabolism
Child terms with annotated genes: Carbohydrate metabolism > sucrose metabolism > degradation > invertase activities (19); Carbohydrate metabolism > sucrose metabolism > degradation > sucrose synthase (5); Carbohydrate metabolism > sucrose metabolism > degradation > hexokinase (6); Carbohydrate metabolism > sucrose metabolism > degradation > fructose kinase (3)
